# Alcoholic liver disease - Arvicanthis niloticus (African grass rat)
KEGG pathway anu04936
Organism: Arvicanthis niloticus (African grass rat) (Eukaryotes > Animals > Mammals > Rodents)
The steps and any description are KEGG's general ones. This genome's genes are matched to them by orthology.
Class: Human Diseases > Endocrine and metabolic disease

Alcoholic liver disease (ALD) refers to the damages to the liver and its functions due to alcohol overconsumption. It ranges from simple steatosis to steatohepatitis, cirrhosis, and even hepatocellular carcinoma. Alcohol consumption promotes liver inflammation by increasing the translocation of gut-derived endotoxins to the portal circulation and activating Kupffer cells to produce TNF-alpha through the LPS/Toll like receptor (TLR) 4 pathways. TNF-alpha induces hepatocellular damage. When alcohol intake is chronic and heavy, steatosis is caused via generation of acetaldehyde, reactive oxygen species (ROS) and ER stress. ROS inhibits key hepatic transcriptional regulators such as AMP-activated kinase (AMPK) and peroxisome proliferator-activated receptor alpha (PPAR-alpha), which are responsible for fatty acid oxidation and export via ACC and CPT-1. The blockade of AMPK also leads to overexpression of SREBP-1, resulting in an increase of de novo lipogenesis. Moreover, excessive intracellular ROS production induced by ethanol and its metabolite have a critical role in ethanol-induced apoptosis, which may be the critical process in the exacerbation of ALD. It is inferred that the apoptotic signal derived from ROS that was produced by NOX, is mainly transduced through the JNK and p38 MAPK pathways.

## Interactions and regulation (reference wiring, genes placed by orthology)
  Key: -> activation, -| inhibition, => induced expression, =| repressed expression, --- binding, -+- dissociation, ..> indirect effect, -/- lost interaction, ... state change.
  C2 -> C3
  C3 -> C3ar1
  C3ar1 -> Nfkb1/Rela (indirect effect)
  Nfkb1/Rela -/- Nfkbia
  Nfkb1/Rela => Tnf; Il1b; Il6; Il12a/Il12b
  C4a -> C3
  C5 -> C5ar1
  C5ar1 -> Nfkb1/Rela (indirect effect)
  Cd14 -> Tlr4
  Tlr4 -> the complex of Myd88 + Tirap
  Ethanol -> C1qa/C1qb/C1qc
  Ethanol -> Il17a (indirect effect)
  Il17a -> the complex of Il17ra + Il17rc
  the complex of Il17ra + Il17rc -> Nfkbia (indirect effect)
  the complex of Ly96 + Tlr4 -> Ticam1
  Ticam1 -> the complex of Traf3 + Traf6
  Myd88 -> the complex of Irak1 + Irak4
  the complex of Irak1 + Irak4 -> Traf6
  Traf6 -> the complex of Map3k7 + Tab1 + Tab2
  the complex of Map3k7 + Tab1 + Tab2 -> Chuk group (Chuk, Ikbkb, Ikbkg, 117701914 [IKBKA]) (phosphorylation)
  Chuk group phosphorylates Nfkbia
  Traf3 -> the complex of Tbk1 + Ikbke
  the complex of Tbk1 + Ikbke -> Irf3 (phosphorylation)
  Irf3 => 117708733 [IFNA] group (117708733 [IFNA], 117709002 [IFNA], 117709023 [IFNA], 117709053 [IFNA], 117709056 [IFNA], 117709071 [IFNA], 117709072 [IFNA], 117709075 [IFNA], 117709078 [IFNA], 117709079 [IFNA], 117709081 [IFNA], 117709083 [IFNA], 117709084 [IFNA], 117709085 [IFNA], 117709086 [IFNA], 117709102 [IFNA]); Ifnb1
  Nfkb1/Rela => 117712876 [CXCL1_2_3]/117712987 [CXCL1_2_3]/117713027 [CXCL1_2_3]
  Faslg -> Fas
  Fas -> Fadd
  Fadd -> Casp8
  Casp8 -> Casp3
  Tnf -> Tnfrsf1a
  Tnfrsf1a -> the complex of Fadd + Tradd; the complex of Ripk1 + Tradd
  Tnfrsf1a -> Srebf1 (indirect effect)
  the complex of Fadd + Tradd -> Casp8
  the complex of Ripk1 + Tradd -> the complex of Map3k7 + Tab3 + Tab2
  the complex of Map3k7 + Tab3 + Tab2 -> Chuk group (phosphorylation)
  Srebf1 -> Srebf1 (indirect effect)
  Srebf1 => Fasn; Acaca; 117696595 [SCD] group (117696595 [SCD], 117705777 [SCD], 117716910 [SCD], 117702269 [SCD], 117702270 [SCD], 117710114 [SCD]); Lpin1/Lpin2/Lpin3
  Tra2b/Tra2a -> Lpin1/Lpin2/Lpin3
  Lpin1/Lpin2/Lpin3 -> the complex of Ppara + Ppargc1a
  Lpin1/Lpin2/Lpin3 -| Srebf1
  the complex of Ppara + Ppargc1a => Cpt1a; Acadvl; Acadm; Acox1/Acox3/117718004 [ACOX1_3]; Fabp1
  Adipoq -> Adipor2/Adipor1
  Adipor2/Adipor1 -> Calcium cation (indirect effect)
  Calcium cation -> Camkk2
  Camkk2 -> Prkaa1 group (Prkaa1, Prkaa2, Prkab1, Prkab2, Prkag3, Prkag1, Prkag2) (phosphorylation)
  Prkaa1 group -> Ppargc1a; Mlycd (phosphorylation)
  Prkaa1 group -| Acacb; Acaca (phosphorylation)
  Prkaa1 group -> NAD+
  Prkaa1 group -| Srebf1 (indirect effect)
  NAD+ -> Sirt1
  Ethanol -| Adipor2/Adipor1; Prkaa1 group (indirect effect)
  Ethanol -> Nox4
  Nox4 -> Reactive oxygen species
  Reactive oxygen species -| Akt1/Akt2/Akt3
  Reactive oxygen species -> Map3k5; Map2k3/Map2k6; Map3k14
  Map3k5 -> Map2k4/Map2k7
  Map2k4/Map2k7 -> Mapk8/Mapk9 (phosphorylation)
  Akt1/Akt2/Akt3 -> Ctnnb1 (phosphorylation)
  Akt1/Akt2/Akt3 -| Gsk3b (phosphorylation)
  Gsk3b -| Ctnnb1 (phosphorylation)
  Ctnnb1 -> Tcf7 group (Tcf7, Tcf7l1, Tcf7l2, Lef1)
  Tcf7 group => Ccnd1
  Map2k3/Map2k6 -> Mapk14 group (Mapk14, Mapk13, Mapk12, Mapk11)
  Map3k14 -> Chuk group
  Nfkbia -/- Rela/Nfkb1
  Acetaldehyde -| Prkaa1 group (indirect effect)
  Malonyl-CoA -| Cpt1a/Cpt1b/Cpt1c
  Reactive oxygen species -| Prkaa1 group (indirect effect)

## Genes
  C1qa (117708952): complement C1q subcomponent subunit A [K03986]
  C1qb (117708169): complement C1q subcomponent subunit B [K03987]
  C1qc (117708170): complement C1q subcomponent subunit C [K03988]
  C2 (117724307): complement C2 isoform X1 [K01332; EC 3.4.21.43]
  C4a (117724465): complement C4-A [K03989]
  C3 (117705843): complement C3 [K03990]
  C3ar1 (117715335): C3a anaphylatoxin chemotactic receptor [K04009]
  C5 (117703602): complement C5 [K03994]
  C5ar1 (117700540): C5a anaphylatoxin chemotactic receptor 1 [K04010]
  Lbp (117703516): lipopolysaccharide-binding protein [K05399]
  Cd14 (117719855): monocyte differentiation antigen CD14 [K04391]
  Ly96 (117698776): lymphocyte antigen 96 [K05400]
  Tlr4 (117709586): toll-like receptor 4 isoform X1 [K10160]
  Tirap (117699498): toll/interleukin-1 receptor domain-containing adapter protein [K05403]
  Myd88 (117693388): myeloid differentiation primary response protein MyD88 [K04729]
  Irak4 (117718426): interleukin-1 receptor-associated kinase 4 [K04733; EC 2.7.11.1]
  Irak1 (117694459): interleukin-1 receptor-associated kinase 1 isoform X1 [K04730; EC 2.7.11.1]
  Traf6 (117703656): TNF receptor-associated factor 6 [K03175; EC 2.3.2.27]
  Tab1 (117719404): TGF-beta-activated kinase 1 and MAP3K7-binding protein 1 [K04403]
  Tab2 (117700141): TGF-beta-activated kinase 1 and MAP3K7-binding protein 2 [K04404]
  Map3k7 (117698575): mitogen-activated protein kinase kinase kinase 7 isoform X1 [K04427; EC 2.7.11.25]
  117701914: inhibitor of nuclear factor kappa-B kinase subunit alpha-like [K04467; EC 2.7.11.10]
  Chuk (117712831): inhibitor of nuclear factor kappa-B kinase subunit alpha isoform X1 [K04467; EC 2.7.11.10]
  Ikbkb (117721547): inhibitor of nuclear factor kappa-B kinase subunit beta isoform X3 [K07209; EC 2.7.11.10]
  Ikbkg (117695513): NF-kappa-B essential modulator isoform X1 [K07210]
  Nfkbia (117717335): NF-kappa-B inhibitor alpha [K04734]
  Rela (117722582): transcription factor p65 [K04735]
  Nfkb1 (117707042): nuclear factor NF-kappa-B p105 subunit isoform X1 [K02580]
  Tnf (117724681): tumor necrosis factor isoform X1 [K03156]
  Il1b (117704054): interleukin-1 beta isoform X1 [K04519]
  Il6 (117720807): interleukin-6 [K05405]
  Il12a (117707571): interleukin-12 subunit alpha [K05406]
  Il12b (117711474): interleukin-12 subunit beta [K05425]
  Ticam1 (117704938): TIR domain-containing adapter molecule 1 [K05842]
  Traf3 (117697234): TNF receptor-associated factor 3 [K03174]
  Ikbke (117716315): inhibitor of nuclear factor kappa-B kinase subunit epsilon isoform X1 [K07211; EC 2.7.11.10]
  Tbk1 (117696401): serine/threonine-protein kinase TBK1 [K05410; EC 2.7.11.10]
  Irf3 (117708685): interferon regulatory factor 3 isoform X1 [K05411]
  117708733: interferon alpha-12-like [K05414]
  117709002: interferon alpha-12-like [K05414]
  117709023: interferon alpha-9 [K05414]
  117709053: interferon alpha-1-like [K05414]
  117709056: interferon alpha-1-like isoform X1 [K05414]
  117709071: interferon alpha-7-like [K05414]
  117709072: interferon alpha-12-like [K05414]
  117709075: interferon alpha-12-like [K05414]
  117709078: interferon alpha-12-like [K05414]
  117709079: interferon alpha-1 [K05414]
  117709081: interferon alpha-12-like [K05414]
  117709083: interferon alpha-12-like [K05414]
  117709084: interferon alpha-7 [K05414]
  117709085: interferon alpha-12-like [K05414]
  117709086: interferon alpha-7-like [K05414]
  117709102: interferon alpha-1-like [K05414]
  Ifnb1 (117709633): interferon beta [K05415]
  Il17a (117722669): interleukin-17A [K05489]
  Il17ra (117715585): interleukin-17 receptor A isoform X1 [K05164]
  Il17rc (117715201): interleukin-17 receptor C isoform X1 [K05166]
  117712876: growth-regulated alpha protein isoform X1 [K05505]
  117712987: C-X-C motif chemokine 2 [K05505]
  117713027: C-X-C motif chemokine 3 [K05505]
  Faslg (117716367): tumor necrosis factor ligand superfamily member 6 isoform X1 [K04389]
  Fas (117700780): tumor necrosis factor receptor superfamily member 6 isoform X1 [K04390]
  Fadd (117710030): FAS-associated death domain protein [K02373]
  Tnfrsf1a (117714946): tumor necrosis factor receptor superfamily member 1A [K03158]
  Tradd (117723297): tumor necrosis factor receptor type 1-associated DEATH domain protein isoform X1 [K03171]
  Casp8 (117704983): caspase-8 [K04398; EC 3.4.22.61]
  Casp3 (117721984): caspase-3 [K02187; EC 3.4.22.56]
  Ripk1 (117713706): receptor-interacting serine/threonine-protein kinase 1 isoform X1 [K02861; EC 2.7.11.1]
  Tab3 (117694849): TGF-beta-activated kinase 1 and MAP3K7-binding protein 3 [K12793]
  Srebf1 (117711604): sterol regulatory element-binding protein 1 isoform X1 [K07197]
  Fasn (117710072): fatty acid synthase [K00665; EC 2.3.1.85]
  Acaca (117709906): acetyl-CoA carboxylase 1 isoform X1 [K11262; EC 6.4.1.2, 6.3.4.14, 2.1.3.15]
  117696595: acyl-CoA desaturase 4 [K00507; EC 1.14.19.1]
  117705777: acyl-CoA desaturase 2 [K00507; EC 1.14.19.1]
  117716910: acyl-CoA desaturase 3 [K00507; EC 1.14.19.1]
  117702269: acyl-CoA desaturase 2-like [K00507; EC 1.14.19.1]
  117702270: acyl-CoA desaturase 4-like [K00507; EC 1.14.19.1]
  117710114: acyl-CoA desaturase 1-like [K00507; EC 1.14.19.1]
  Lpin1 (117716803): phosphatidate phosphatase LPIN1 isoform X1 [K15728; EC 3.1.3.4]
  Lpin2 (117693195): phosphatidate phosphatase LPIN2 isoform X1 [K15728; EC 3.1.3.4]
  Lpin3 (117703561): phosphatidate phosphatase LPIN3 [K15728; EC 3.1.3.4]
  Sirt1 (117724644): NAD-dependent protein deacetylase sirtuin-1 [K11411; EC 2.3.1.286]
  Tra2b (117717794): transformer-2 protein homolog beta isoform X1 [K12897]
  Tra2a (117720537): transformer-2 protein homolog alpha isoform X1 [K12897]
  Adipoq (117717892): adiponectin [K07296]
  Adipor2 (117714913): adiponectin receptor protein 2 [K07297]
  Adipor1 (117716091): adiponectin receptor protein 1 [K07297]
  Camkk2 (117697635): calcium/calmodulin-dependent protein kinase kinase 2 isoform X1 [K07359; EC 2.7.11.17]
  Prkaa1 (117723868): 5'-AMP-activated protein kinase catalytic subunit alpha-1 isoform X1 [K07198; EC 2.7.11.31]
  Prkaa2 (117708512): 5'-AMP-activated protein kinase catalytic subunit alpha-2 isoform X1 [K07198; EC 2.7.11.31]
  Prkab1 (117698037): 5'-AMP-activated protein kinase subunit beta-1 [K07199]
  Prkab2 (117707094): 5'-AMP-activated protein kinase subunit beta-2 isoform X1 [K07199]
  Prkag3 (117705444): 5'-AMP-activated protein kinase subunit gamma-3 isoform X2 [K07200]
  Prkag1 (117719091): 5'-AMP-activated protein kinase subunit gamma-1 isoform X1 [K07200]
  Prkag2 (117720702): 5'-AMP-activated protein kinase subunit gamma-2 isoform X1 [K07200]
  Foxo1 (117706979): forkhead box protein O1 [K07201]
  Foxo3 (117724341): forkhead box protein O3 [K09408]
  Ppargc1a (117712664): peroxisome proliferator-activated receptor gamma coactivator 1-alpha isoform X2 [K07202]
  Ppara (117718753): peroxisome proliferator-activated receptor alpha [K07294]
  Cpt1a (117704625): carnitine O-palmitoyltransferase 1, liver isoform isoform X1 [K08765; EC 2.3.1.21]
  Acadvl (117711753): very long-chain specific acyl-CoA dehydrogenase, mitochondrial [K09479; EC 1.3.8.9]
  Acadm (117707242): medium-chain specific acyl-CoA dehydrogenase, mitochondrial [K00249; EC 1.3.8.7]
  117718004: LOW QUALITY PROTEIN: peroxisomal acyl-coenzyme A oxidase 1-like [K00232; EC 1.3.3.6]
  Acox1 (117710130): peroxisomal acyl-coenzyme A oxidase 1 isoform X1 [K00232; EC 1.3.3.6]
  Acox3 (117712857): peroxisomal acyl-coenzyme A oxidase 3 [K00232; EC 1.3.3.6]
  Fabp1 (117715626): fatty acid-binding protein, liver [K08750]
  Adh7 (117706919): all-trans-retinol dehydrogenase [NAD(+)] ADH7 [K13951; EC 1.1.1.1]
  117707710: alcohol dehydrogenase 1 [K13951; EC 1.1.1.1]
  117707173: all-trans-retinol dehydrogenase [NAD(+)] ADH4 isoform X3 [K13980; EC 1.1.1.1]
  117707293: alcohol dehydrogenase class-3 isoform X1 [K00121; EC 1.1.1.284, 1.1.1.1]
  117707512: alcohol dehydrogenase 6 isoform X2 [K13952; EC 1.1.1.1]
  Aldh2 (117697986): aldehyde dehydrogenase, mitochondrial [K00128; EC 1.2.1.3]
  Aldh1b1 (117708829): aldehyde dehydrogenase X, mitochondrial [K00128; EC 1.2.1.3]
  Aldh3a2 (117710937): aldehyde dehydrogenase family 3 member A2 isoform X1 [K00128; EC 1.2.1.3]
  Aldh7a1 (117719754): alpha-aminoadipic semialdehyde dehydrogenase isoform X1 [K14085; EC 1.2.1.31, 1.2.1.8, 1.2.1.3]
  Aldh9a1 (117716148): 4-trimethylaminobutyraldehyde dehydrogenase [K00149; EC 1.2.1.47, 1.2.1.3]
  Cyp2e1 (117715822): cytochrome P450 2E1 [K07415; EC 1.14.14.-]
  Acacb (117698256): acetyl-CoA carboxylase 2 [K01946; EC 6.4.1.2, 6.3.4.14, 2.1.3.15]
  Mlycd (117723417): malonyl-CoA decarboxylase, mitochondrial [K01578; EC 4.1.1.9]
  Cpt1b (117718598): carnitine O-palmitoyltransferase 1, muscle isoform [K19523; EC 2.3.1.21]
  Cpt1c (117719424): carnitine O-palmitoyltransferase 1, brain isoform isoform X1 [K19524; EC 2.3.1.21]
  Nox4 (117720990): NADPH oxidase 4 isoform X1 [K21423; EC 1.6.3.-]
  Akt1 (117697536): RAC-alpha serine/threonine-protein kinase isoform X1 [K04456; EC 2.7.11.1]
  Akt2 (117706636): RAC-beta serine/threonine-protein kinase isoform X1 [K04456; EC 2.7.11.1]
  Akt3 (117721481): RAC-gamma serine/threonine-protein kinase isoform X1 [K04456; EC 2.7.11.1]
  Gsk3b (117718295): glycogen synthase kinase-3 beta isoform X1 [K03083; EC 2.7.11.26]
  Ctnnb1 (117693212): catenin beta-1 [K02105]
  Tcf7 (117710774): transcription factor 7 isoform X1 [K02620]
  Tcf7l1 (117715247): transcription factor 7-like 1 isoform X1 [K04490]
  Tcf7l2 (117718257): transcription factor 7-like 2 isoform X1 [K04491]
  Lef1 (117706912): lymphoid enhancer-binding factor 1 isoform X1 [K04492]
  Ccnd1 (117711496): G1/S-specific cyclin-D1 isoform X1 [K04503]
  Map3k5 (117701010): mitogen-activated protein kinase kinase kinase 5 [K04426; EC 2.7.11.25]
  Map2k4 (117710639): dual specificity mitogen-activated protein kinase kinase 4 isoform X1 [K04430; EC 2.7.12.2]
  Map2k7 (117697775): dual specificity mitogen-activated protein kinase kinase 7 isoform X1 [K04431; EC 2.7.12.2]
  Mapk8 (117705037): mitogen-activated protein kinase 8 isoform X1 [K04440; EC 2.7.11.24]
  Mapk9 (117709966): mitogen-activated protein kinase 9 isoform X1 [K04440; EC 2.7.11.24]
  Map2k3 (117710465): dual specificity mitogen-activated protein kinase kinase 3 isoform X1 [K04432; EC 2.7.12.2]
  Map2k6 (117710811): dual specificity mitogen-activated protein kinase kinase 6 isoform X1 [K04433; EC 2.7.12.2]
  Mapk14 (117724304): mitogen-activated protein kinase 14 isoform X1 [K04441; EC 2.7.11.24]
  Mapk13 (117724423): mitogen-activated protein kinase 13 [K04441; EC 2.7.11.24]
  Mapk12 (117718601): mitogen-activated protein kinase 12 isoform X1 [K04441; EC 2.7.11.24]
  Mapk11 (117718602): mitogen-activated protein kinase 11 [K04441; EC 2.7.11.24]
  Map3k14 (117711275): mitogen-activated protein kinase kinase kinase 14 [K04466; EC 2.7.11.25]

## Compounds on the reference map, across all species
NAD+; NADPH; NADP+; Acetyl-CoA; Acetate; Acyl-CoA; Calcium cation; Malonyl-CoA; Acetaldehyde; Ethanol; Reactive oxygen species

## Related pathways
  Fatty acid biosynthesis; Fatty acid degradation; Biosynthesis of unsaturated fatty acids; Spliceosome; MAPK signaling pathway; NF-kappa B signaling pathway; AMPK signaling pathway; Apoptosis; Wnt signaling pathway; Complement and coagulation cascades; Toll-like receptor signaling pathway; IL-17 signaling pathway; TNF signaling pathway; Adipocytokine signaling pathway; Alcoholism; Hepatocellular carcinoma
